Protein modification > cysteine disulfide formation > endoplasmic reticulum > protein disulfide isomerase (PDI-B)
Amborella trichopoda, MapMan bin assignment (PLAZA 5.0)

Identifier: 18.12.1.3
Parent bin: Protein modification > cysteine disulfide formation > endoplasmic reticulum

Genes assigned to this bin (1):
- ATR0752G218
